MapMan bin: Photosynthesis > photophosphorylation > photosystem II > assembly > thioredoxin (TRX-M)
Species: Punica granatum
Database: MapMan bin assignment (PLAZA 5.0)
Identifier: 1.1.1.3.22
Parent bin: Photosynthesis > photophosphorylation > photosystem II > assembly

Genes assigned to this bin (4):
PGR031G2273 PGR042G0969 PGR042G1886 PGR042G2354
